# Ubiquinone and other terpenoid-quinone biosynthesis - Phyllobacterium zundukense
KEGG pathway pht00130
Organism: Phyllobacterium zundukense (Prokaryotes > Bacteria > Alphaproteobacteria > Phyllobacterium)
The steps and any description are KEGG's general ones. This genome's genes are matched to them by orthology.
Class: Metabolism > Metabolism of cofactors and vitamins

Ubiquinone (UQ), also called coenzyme Q, and plastoquinone (PQ) are electron carriers in oxidative phosphorylation and photosynthesis, respectively. The quinoid nucleus of ubiquinone is derived from the shikimate pathway; 4-hydroxybenzoate is directly formed from chorismate in bacteria, while it can be formed from either chorismate or tyrosine in yeast. The following biosynthesis of terpenoid moiety involves reactions of prenylation, decarboxylation, and three hydroxylations alternating with three methylations. The order of these reactions are somewhat different between bacteria and yeast. Phylloquinone (vitamin K1), menaquinone (vitamin K2), and tocopherol (vitamin E) are fat-soluble vitamins. Phylloquinone is a compound present in all photosynthetic plants serving as a cofactor for photosystem I-mediated electron transport. Menaquinone is an obligatory component of the electron-transfer pathway in bacteria.

## Ubiquinone biosynthesis, prokaryotes, chorismate (+ polyprenyl-PP) => ubiquinol (module M00117, partly present)
1) Chorismate <=> 4-Hydroxybenzoate. Reaction R01302. No gene is listed for this step.
2) 4-Hydroxybenzoate + all-trans-Polyprenyl diphosphate => 4-Hydroxy-3-polyprenylbenzoate. all-trans-Polyprenyl diphosphate + 4-Hydroxybenzoate <=> 4-Hydroxy-3-polyprenylbenzoate + Diphosphate (R05000, EC 2.5.1.39). Catalysed by 4-hydroxybenzoate polyprenyltransferase: BLM14_13285.
3) 4-Hydroxy-3-polyprenylbenzoate => 2-Polyprenylphenol. Reaction R04985. No gene is listed for this step.
4) 2-Polyprenylphenol => 2-Polyprenyl-6-hydroxyphenol. Reaction R08768. No gene is listed for this step.
5) 2-Polyprenyl-6-hydroxyphenol => 2-Polyprenyl-6-methoxyphenol. 2-Polyprenyl-6-hydroxyphenol + S-Adenosyl-L-methionine <=> 2-Polyprenyl-6-methoxyphenol + S-Adenosyl-L-homocysteine (R08769, EC 2.1.1.222). Catalysed by 2-polyprenyl-6-hydroxyphenyl methylase / 3-demethylubiquinone-9 3-methyltransferase: BLM14_02490.
6) 2-Polyprenyl-6-methoxyphenol => 2-Methoxy-6-all-trans-polyprenyl-1,4-benzoquinol. 2-Polyprenyl-6-methoxyphenol + Oxygen <=> 2-Methoxy-6-all-trans-polyprenyl-1,4-benzoquinol + H2O (R12658, EC 1.14.13.-). Catalysed by 2-octaprenyl-6-methoxyphenol hydroxylase: BLM14_08955, BLM14_19350.
7) 2-Methoxy-6-all-trans-polyprenyl-1,4-benzoquinol => 5-Methoxy-2-methyl-3-(all-trans-polyprenyl)benzene-1,4-diol. S-Adenosyl-L-methionine + 2-Methoxy-6-all-trans-polyprenyl-1,4-benzoquinol <=> S-Adenosyl-L-homocysteine + 5-Methoxy-2-methyl-3-(all-trans-polyprenyl)benzene-1,4-diol (R09737, EC 2.1.1.201). Catalysed by demethylmenaquinone methyltransferase / 2-methoxy-6-polyprenyl-1,4-benzoquinol methylase: BLM14_17015.
8) 5-Methoxy-2-methyl-3-(all-trans-polyprenyl)benzene-1,4-diol => 3-Demethylubiquinol. Reaction R12067. No gene is listed for this step.
9) 3-Demethylubiquinol => Ubiquinol. S-Adenosyl-L-methionine + 3-Demethylubiquinol <=> S-Adenosyl-L-homocysteine + Ubiquinol (R12657, EC 2.1.1.64). Catalysed by 2-polyprenyl-6-hydroxyphenyl methylase / 3-demethylubiquinone-9 3-methyltransferase: BLM14_02490.

## Further reactions
  Demethylmenaquinol => Menaquinol. Demethylmenaquinol + S-Adenosyl-L-methionine <=> Menaquinol + S-Adenosyl-L-homocysteine (R09736, EC 2.1.1.163). Catalysed by demethylmenaquinone methyltransferase / 2-methoxy-6-polyprenyl-1,4-benzoquinol methylase: BLM14_17015.
  Phylloquinone => Phylloquinol. Phylloquinone + NADH + H+ <=> Phylloquinol + NAD+ (R03816, EC 1.6.5.2). Catalysed by NAD(P)H dehydrogenase (quinone): BLM14_06605; NAD(P)H dehydrogenase (quinone): BLM14_25285.
  Menaquinone => Menaquinol. Menaquinone + H+ + NADH <=> Menaquinol + NAD+ (R02964, EC 1.6.5.2). Catalysed by NAD(P)H dehydrogenase (quinone): BLM14_06605; NAD(P)H dehydrogenase (quinone): BLM14_25285.
  3-(4-Hydroxyphenyl)pyruvate => Homogentisate. 3-(4-Hydroxyphenyl)pyruvate + Oxygen <=> Homogentisate + CO2 (R02521, EC 1.13.11.27). Catalysed by 4-hydroxyphenylpyruvate dioxygenase: BLM14_29015.
  2-Polyprenyl-6-methoxyphenol + Oxygen <=> 2-Polyprenyl-6-methoxy-1,4-benzoquinone + H2O (R08773, EC 1.14.13.-). Catalysed by 2-octaprenyl-6-methoxyphenol hydroxylase: BLM14_08955, BLM14_19350.
  2-Polyprenyl-6-methoxy-1,4-benzoquinone + S-Adenosyl-L-methionine <=> 2-Polyprenyl-3-methyl-6-methoxy-1,4-benzoquinone + S-Adenosyl-L-homocysteine (R08774). Catalysed by demethylmenaquinone methyltransferase / 2-methoxy-6-polyprenyl-1,4-benzoquinol methylase: BLM14_17015.
